Pathway: Autophagy - animal - Ursus americanus (American black bear)
KEGG pathway uar04140
Organism: Ursus americanus (American black bear) (Eukaryotes > Animals > Mammals > Carnivora)
Genes are placed on KEGG's reference pathway by orthology. The organism may not use every step.
Class: Cellular Processes > Transport and catabolism

Autophagy (or macroautophagy) is a cellular catabolic pathway involving in protein degradation, organelle turnover, and non-selective breakdown of cytoplasmic components, which is evolutionarily conserved among eukaryotes and exquisitely regulated. This progress initiates with production of the autophagosome, a double-membrane intracellular structure of reticular origin that engulfs cytoplasmic contents and ultimately fuses with lysosomes for cargo degradation. Autophagy is regulated in response to extra- or intracellular stress and signals such as starvation, growth factor deprivation and ER stress. Constitutive level of autophagy plays an important role in cellular homeostasis and maintains quality control of essential cellular components.

## Interactions and regulation (reference wiring, genes placed by orthology)
* The complex of IGF1R + INS activates IRS1 group (IRS1, IRS2, IRS4, 123777346 [IRS3]).
* The complex of IGF1R + INS indirectly activates HRAS group (HRAS, KRAS, NRAS, MRAS, RRAS, RRAS2).
* IRS1 group activates PIK3CD group (PIK3CD, PIK3CA, PIK3CB, PIK3R2, PIK3R3, PIK3R1).
* PIK3CD group activates Phosphatidylinositol-3,4,5-trisphosphate by phosphorylation.
* Phosphatidylinositol-3,4,5-trisphosphate activates PDPK1.
* PDPK1 activates AKT2/AKT3/AKT1 by phosphorylation.
* AKT2/AKT3/AKT1 inhibits the complex of TSC2 + TSC1 by phosphorylation.
* The complex of TSC2 + TSC1 inhibits RHEB.
* RHEB activates the complex of RPTOR + DEPTOR + MTOR + AKT1S1 + MLST8.
* The complex of RPTOR + DEPTOR + MTOR + AKT1S1 + MLST8 activates IGBP1 and RPS6KB1/RPS6KB2.
* The complex of RPTOR + DEPTOR + MTOR + AKT1S1 + MLST8 inhibits ULK1/ULK2 and ATG13 by phosphorylation.
* RPS6KB1/RPS6KB2 indirectly inhibits IRS1 group.
* IGBP1 activates PPP2CB/PPP2CA.
* PPP2CB/PPP2CA inhibits ULK1/ULK2 by dephosphorylation.
* ULK1/ULK2 activates ATG2A/ATG2B, RB1CC1, ATG13, BECN1/BECN2, AMBRA1 and SMCR8 by phosphorylation.
* ULK1/ULK2 activates ATG14.
* ULK1/ULK2 binds ATG101.
* ATG13 activates ATG9A/ATG9B, ATG14 and VMP1.
* ATG13 binds RB1CC1 and ATG101.
* RB1CC1 activates ATG16L1/ATG16L2.
* VMP1 activates BECN1/BECN2.
* BECN1/BECN2 activates NRBF2 and PIK3C3.
* NRBF2 activates PIK3C3.
* PIK3C3 activates 1-Phosphatidyl-D-myo-inositol by phosphorylation.
* ATG14 activates NRBF2.
* ATG14 binds BECN1/BECN2.
* ATG2A/ATG2B binds WIPI2 group (WIPI2, WIPI1, WDR45B, WDR45).
* WIPI2 group activates ATG16L1/ATG16L2.
* AMBRA1 activates BECN1/BECN2 by phosphorylation.
* AMBRA1 activates TRAF6.
* TRAF6 activates ULK1/ULK2 by ubiquitination.
* HRAS group indirectly activates PDPK1.
* HRAS group activates RAF1.
* RAF1 activates MAP2K1/MAP2K2 by phosphorylation.
* MAP2K1/MAP2K2 activates MAPK3/MAPK1 by phosphorylation.
* MAPK3/MAPK1 activates the complex of TSC2 + TSC1 by phosphorylation.
* PTEN inhibits Phosphatidylinositol-3,4,5-trisphosphate by dephosphorylation.
* DEPTOR inhibits MTOR.
* The complex of TBK1 + TANK activates SMCR8 by phosphorylation.
* The complex of C9orf72 + WDR41 + SMCR8 activates RAB8A/RAB39B.
* RAB8A/RAB39B binds GDP.
* RAB8A/RAB39B binds GTP.
* RAB8A/RAB39B activates SQSTM1.
* RAB1A activates C9orf72.
* C9orf72 binds ULK1/ULK2, ATG13 and RB1CC1.
* HIF1A indirectly activates DDIT4 and BNIP3.
* BNIP3 inhibits RHEB and the complex of BCL2 + BCL2L1.
* The complex of BCL2 + BCL2L1 inhibits BECN1/BECN2.
* DDIT4 activates the complex of TSC2 + TSC1.
* PRKCD activates MAPK10/MAPK9/MAPK8.
* MAPK10/MAPK9/MAPK8 inhibits the complex of BCL2 + BCL2L1 by phosphorylation.
* The complex of RRAGA/RRAGB + RRAGC/RRAGD activates the complex of RPTOR + DEPTOR + MTOR + AKT1S1 + MLST8.
* MLST8 binds MTOR.
* STK11 activates PRKAA1/PRKAA2 by phosphorylation.
* PRKAA1/PRKAA2 activates the complex of TSC2 + TSC1 by phosphorylation.
* PRKAA1/PRKAA2 inhibits RPTOR by phosphorylation.
* RPTOR binds MTOR.
* CAMKK2 activates PRKAA1/PRKAA2 by phosphorylation.
* MAP3K7 activates PRKAA1/PRKAA2 by phosphorylation.
* PRKACB/PRKACA inhibits PRKAA1/PRKAA2, ULK1/ULK2, ATG13 and GABARAPL1 group (GABARAPL1, GABARAPL2, GABARAP, MAP1LC3B, MAP1LC3C, MAP1LC3A, 123790991 [MAP1LC]) by phosphorylation.
* PRKACB/PRKACA activates AKT1S1 by phosphorylation.
* AKT1S1 inhibits MTOR and RPTOR.
* ITPR1 inhibits BECN1/BECN2.
* TP53INP2 activates VMP1 and GABARAPL1 group.
* STX17 activates ATG14.
* SUPT20H group (SUPT20H, 123785382 [SUPT20H], 123785383 [SUPT20H], 123796887 [SUPT20H]) activates ATG9A/ATG9B.
* SH3GLB1 activates UVRAG and ATG9A/ATG9B.
* UVRAG indirectly inhibits ATG14.
* UVRAG activates RUBCN and BECN1/BECN2.
* RUBCN indirectly inhibits PIK3C3.
* ERN1 indirectly activates MAPK10/MAPK9/MAPK8.
* EIF2AK3 phosphorylates EIF2S1.
* EIF2AK4 phosphorylates EIF2S1.
* DAPK1/DAPK3/DAPK2 activates BECN1/BECN2 by phosphorylation.
* BAD inhibits the complex of BCL2 + BCL2L1.
* HMGB1/123797218 [HMGB1] activates BECN1/BECN2.
* PIK3R4 activates PIK3C3.
* MTMR4/MTMR3 inhibits 1-Phosphatidyl-1D-myo-inositol 3-phosphate by dephosphorylation.
* 1-Phosphatidyl-1D-myo-inositol 3-phosphate activates WIPI2 group and ZFYVE1.
* MTMR14 inhibits 1-Phosphatidyl-1D-myo-inositol 3-phosphate by dephosphorylation.
* ATG7 activates ATG12 and GABARAPL1 group.
* ATG12 binds ATG5.
* ATG10 activates ATG12.
* ATG16L1/ATG16L2 binds the complex of ATG5 + ATG12.
* RAB33B activates ATG16L1/ATG16L2.
* The complex of ATG12 + ATG5 + ATG16L1/ATG16L2 activates ATG3.
* The complex of ATG12 + ATG5 + ATG16L1/ATG16L2 indirectly activates GABARAPL1 group.
* ATG3 activates GABARAPL1 group.
* PRKCQ indirectly activates GABARAPL1 group.
* ATG4D group (ATG4D, ATG4A, ATG4B, ATG4C, 123794206 [ATG4]) activates GABARAPL1 group.
* CFLAR inhibits ATG3.
* Phosphatidylethanolamine binds GABARAPL1 group.
* GABARAPL1 group binds SQSTM1 group (SQSTM1, NBR1, OPTN, CALCOCO2, TAX1BP1, WDFY3).
* SQSTM1 group binds UBA52 group (UBA52, RPS27A, UBB, UBC, 123795660 [RP-L40e], 123798227 [UBB_C]).
* STX17 binds SNAP29.
* SNAP29 binds VAMP8.
* YKT6 binds SNAP29.
* SNAP29 binds STX7.
* GABARAPL1 group binds EPG5, PLEKHM1, VPS11 group (VPS11, VPS16, VPS18, VPS33A, VPS39, VPS41), BIRC6 and GORASP2/GORASP1.
* EPG5 binds RAB7A/RAB7B.
* GORASP2/GORASP1 binds LAMP1/LAMP2.
* VPS11 group binds RAB7A/RAB7B.
* PLEKHM1 binds RAB7A/RAB7B.

## Genes
* CTSD (123775490): cathepsin D [K01379; EC 3.4.23.5]
* INS (123775502): insulin [K04526]
* HRAS (123775506): GTPase HRas isoform X1 [K02833]
* TSC1 (123775611): hamartin isoform X1 [K07206]
* VPS18 (123775612): vacuolar protein sorting-associated protein 18 homolog [K20181]
* VPS39 (123775832): vam6/Vps39-like protein isoform X1 [K20183]
* RRAS (123776255): ras-related protein R-Ras isoform X1 [K07829]
* AKT1S1 (123776313): proline-rich AKT1 substrate 1 isoform X1 [K16184]
* MAP1LC3B (123776674): microtubule-associated proteins 1A/1B light chain 3B [K10435]
* IRS2 (123776714): insulin receptor substrate 2 [K07187]
* LAMP1 (123776720): lysosome-associated membrane glycoprotein 1 [K06528]
* MTMR4 (123776897): myotubularin-related protein 4 isoform X1 [K18082; EC 3.1.3.48, 3.1.3.64, 3.1.3.95]
* RPS6KB1 (123777184): ribosomal protein S6 kinase beta-1 isoform X1 [K04688; EC 2.7.11.1]
* VMP1 (123777200): vacuole membrane protein 1 [K21248]
* 123777346: insulin receptor substrate 3 [K17445]
* ATG4D (123777724): cysteine protease ATG4D isoform X1 [K08342; EC 3.4.22.-]
* WDR45B (123777904): WD repeat domain phosphoinositide-interacting protein 3 [K22991]
* IRS1 (123778092): insulin receptor substrate 1 [K16172]
* ATG2A (123778272): autophagy-related protein 2 homolog A isoform X1 [K17906]
* IGBP1 (123778316): immunoglobulin-binding protein 1 isoform X1 [K17606]
* RPS6KB2 (123778404): ribosomal protein S6 kinase beta-2 isoform X1 [K04688; EC 2.7.11.1]
* BAD (123778440): bcl2-associated agonist of cell death [K02158]
* PIK3CD (123779078): phosphatidylinositol 4,5-bisphosphate 3-kinase catalytic subunit delta isoform isoform X1 [K00922; EC 2.7.1.153]
* MTOR (123779112): LOW QUALITY PROTEIN: serine/threonine-protein kinase mTOR [K07203; EC 2.7.11.1]
* CAMKK2 (123779287): calcium/calmodulin-dependent protein kinase kinase 2 isoform X1 [K07359; EC 2.7.11.17]
* ATG9A (123779479): autophagy-related protein 9A isoform X1 [K17907]
* VPS33A (123779532): vacuolar protein sorting-associated protein 33A [K20182]
* UBB (123779762): polyubiquitin-B [K08770]
* SMCR8 (123779771): guanine nucleotide exchange protein SMCR8 [K23611]
* ULK2 (123779782): serine/threonine-protein kinase ULK2 [K08269; EC 2.7.11.1]
* UBA52 (123779925): ubiquitin-60S ribosomal protein L40 [K02927]
* PIK3R2 (123779926): phosphatidylinositol 3-kinase regulatory subunit beta [K02649]
* RAB8A (123779934): LOW QUALITY PROTEIN: ras-related protein Rab-8A [K07901]
* IRS4 (123780203): LOW QUALITY PROTEIN: insulin receptor substrate 4 [K17446]
* UBC (123780227): polyubiquitin-C [K08770]
* PPP2CB (123780362): serine/threonine-protein phosphatase 2A catalytic subunit beta isoform [K04382; EC 3.1.3.16]
* GORASP2 (123780845): Golgi reassembly-stacking protein 2 [K26797]
* RRAGA (123781068): ras-related GTP-binding protein A [K16185]
* C9orf72 (123781095): guanine nucleotide exchange C9orf72 homolog isoform X1 [K23609]
* STX17 (123781254): syntaxin-17 isoform X1 [K08491]
* TANK (123781383): TRAF family member-associated NF-kappa-B activator isoform X1 [K12650]
* DAPK1 (123781420): death-associated protein kinase 1 isoform X1 [K08803; EC 2.7.11.1]
* LOC123781427 (123781427): procathepsin L [K01365; EC 3.4.22.15]
* LOC123781454 (123781454): procathepsin L-like [K01365; EC 3.4.22.15]
* LOC123781455 (123781455): procathepsin L-like [K01365; EC 3.4.22.15]
* GABARAPL1 (123781641): gamma-aminobutyric acid receptor-associated protein-like 1 [K08341]
* BECN1 (123781873): beclin-1 isoform X1 [K08334]
* NBR1 (123781965): next to BRCA1 gene 1 protein isoform X1 [K17987]
* RRAGC (123782455): ras-related GTP-binding protein C [K16186]
* NRBF2 (123782954): nuclear receptor-binding factor 2 isoform X1 [K21246]
* DDIT4 (123783044): DNA damage-inducible transcript 4 protein [K08270]
* TSC2 (123783731): tuberin isoform X1 [K07207]
* PDPK1 (123783746): 3-phosphoinositide-dependent protein kinase 1 [K06276; EC 2.7.11.1]
* MLST8 (123783761): target of rapamycin complex subunit LST8 isoform X1 [K08266]
* ATG3 (123784066): ubiquitin-like-conjugating enzyme ATG3 [K08343]
* AKT2 (123784096): RAC-beta serine/threonine-protein kinase isoform X1 [K04456; EC 2.7.11.1]
* MAPK3 (123784602): mitogen-activated protein kinase 3 [K04371; EC 2.7.11.24]
* ATG4A (123784799): cysteine protease ATG4A [K08342; EC 3.4.22.-]
* ATG13 (123785004): autophagy-related protein 13 isoform X1 [K08331]
* 123785382: transcription factor SPT20 homolog [K21245]
* 123785383: LOW QUALITY PROTEIN: transcription factor SPT20 homolog [K21245]
* PRKAA1 (123785508): 5'-AMP-activated protein kinase catalytic subunit alpha-1 isoform X1 [K07198; EC 2.7.11.31]
* RAB7B (123785667): ras-related protein Rab-7b [K07898]
* RPS27A (123785937): ubiquitin-40S ribosomal protein S27a [K02977]
* RAB1A (123785998): ras-related protein Rab-1A [K07874]
* PIK3CA (123786407): phosphatidylinositol 4,5-bisphosphate 3-kinase catalytic subunit alpha isoform [K00922; EC 2.7.1.153]
* RAB39B (123786652): ras-related protein Rab-39B [K07925]
* RB1CC1 (123786734): RB1-inducible coiled-coil protein 1 isoform X1 [K17589]
* TBK1 (123787173): serine/threonine-protein kinase TBK1 isoform X1 [K05410; EC 2.7.11.10]
* PIK3C3 (123787345): phosphatidylinositol 3-kinase catalytic subunit type 3 isoform X1 [K00914; EC 2.7.1.137]
* EPG5 (123787351): ectopic P granules protein 5 homolog [K23883]
* BCL2 (123787450): apoptosis regulator Bcl-2 isoform X1 [K02161]
* WDFY3 (123787972): WD repeat and FYVE domain-containing protein 3 isoform X1 [K22262]
* MAPK10 (123788054): mitogen-activated protein kinase 10 isoform X1 [K04440; EC 2.7.11.24]
* MTMR3 (123788153): myotubularin-related protein 3 isoform X1 [K18082; EC 3.1.3.48, 3.1.3.64, 3.1.3.95]
* PIK3R4 (123788371): phosphoinositide 3-kinase regulatory subunit 4 [K08333; EC 2.7.11.1]
* MRAS (123788418): ras-related protein M-Ras isoform X1 [K07831]
* PIK3CB (123788422): phosphatidylinositol 4,5-bisphosphate 3-kinase catalytic subunit beta isoform isoform X1 [K00922; EC 2.7.1.153]
* RHEB (123788761): GTP-binding protein Rheb [K07208]
* ATG9B (123788782): autophagy-related protein 9B [K17907]
* TAX1BP1 (123789129): tax1-binding protein 1 isoform X1 [K21347]
* VPS41 (123789428): vacuolar protein sorting-associated protein 41 homolog isoform X1 [K20184]
* YKT6 (123789459): synaptobrevin homolog YKT6 [K08516]
* OPTN (123789989): optineurin isoform X1 [K19946]
* ATG16L1 (123790051): autophagy-related protein 16-1 isoform X1 [K17890]
* PPP2CA (123790348): serine/threonine-protein phosphatase 2A catalytic subunit alpha isoform [K04382; EC 3.1.3.16]
* ATG12 (123790443): ubiquitin-like protein ATG12 isoform X1 [K08336]
* SQSTM1 (123790491): sequestosome-1 [K14381]
* MAPK9 (123790496): mitogen-activated protein kinase 9 isoform X1 [K04440; EC 2.7.11.24]
* IGF1R (123790797): insulin-like growth factor 1 receptor isoform X1 [K05087; EC 2.7.10.1]
* 123790991: microtubule-associated proteins 1A/1B light chain 3C-like [K10435]
* BECN2 (123790998): beclin-2 [K08334]
* ATG4B (123791225): cysteine protease ATG4B [K08342; EC 3.4.22.-]
* MAP1LC3C (123791286): microtubule-associated proteins 1A/1B light chain 3C-like [K10435]
* GABARAPL2 (123791319): gamma-aminobutyric acid receptor-associated protein-like 2 [K08341]
* AKT3 (123791373): RAC-gamma serine/threonine-protein kinase isoform X1 [K04456; EC 2.7.11.1]
* ATG10 (123791511): ubiquitin-like-conjugating enzyme ATG10 isoform X1 [K17888]
* WDR41 (123791547): WD repeat-containing protein 41 isoform X1 [K23610]
* RRAS2 (123791661): ras-related protein R-Ras2 isoform X1 [K07830]
* SUPT20H (123791904): transcription factor SPT20 homolog isoform X1 [K21245]
* HMGB1 (123791939): high mobility group protein B1 [K10802]
* GABARAP (123792166): LOW QUALITY PROTEIN: gamma-aminobutyric acid receptor-associated protein [K08341]
* VPS11 (123792642): vacuolar protein sorting-associated protein 11 homolog [K20179]
* GORASP1 (123792826): Golgi reassembly-stacking protein 1 isoform X1 [K26797]
* RAB33B (123793271): ras-related protein Rab-33B [K07920]
* AKT1 (123793473): RAC-alpha serine/threonine-protein kinase isoform X1 [K04456; EC 2.7.11.1]
* CTSB (123793572): cathepsin B isoform X1 [K01363; EC 3.4.22.1]
* PIK3R3 (123793748): phosphatidylinositol 3-kinase regulatory subunit gamma isoform X1 [K02649]
* STK11 (123794034): serine/threonine-protein kinase STK11 isoform X1 [K07298; EC 2.7.11.1]
* 123794206: cysteine protease ATG4B-like [K08342; EC 3.4.22.-]
* ATG101 (123794727): autophagy-related protein 101 [K19730]
* NRAS (123795037): GTPase NRas [K07828]
* SH3GLB1 (123795252): endophilin-B1 isoform X1 [K11248]
* PRKACB (123795272): cAMP-dependent protein kinase catalytic subunit beta isoform X1 [K04345; EC 2.7.11.11]
* ATG4C (123795361): cysteine protease ATG4C isoform X1 [K08342; EC 3.4.22.-]
* PRKAA2 (123795384): 5'-AMP-activated protein kinase catalytic subunit alpha-2 isoform X1 [K07198; EC 2.7.11.31]
* PTEN (123795550): phosphatidylinositol 3,4,5-trisphosphate 3-phosphatase and dual-specificity protein phosphatase PTEN [K01110; EC 3.1.3.16, 3.1.3.48, 3.1.3.67]
* MAPK1 (123795639): mitogen-activated protein kinase 1 [K04371; EC 2.7.11.24]
* SNAP29 (123795647): synaptosomal-associated protein 29 [K08509]
* 123795660: ubiquitin-large subunit ribosomal protein L40e [K02927]
* MAP2K2 (123796818): dual specificity mitogen-activated protein kinase kinase 2 [K04369; EC 2.7.12.2]
* DAPK3 (123796823): death-associated protein kinase 3 [K08803; EC 2.7.11.1]
* 123796887: transcription factor SPT20 homolog [K21245]
* WDR45 (123797178): LOW QUALITY PROTEIN: WD repeat domain phosphoinositide-interacting protein 4 [K22991]
* 123797218: LOW QUALITY PROTEIN: high mobility group protein B1-like [K10802]
* RRAGB (123797347): ras-related GTP-binding protein B isoform X1 [K16185]
* STX7 (123797580): syntaxin-7 [K08488]
* DEPTOR (123797749): DEP domain-containing mTOR-interacting protein isoform X1 [K20402]
* TP53INP2 (123798176): tumor protein p53-inducible nuclear protein 2 isoform X1 [K21247]
* CFLAR (123798196): CASP8 and FADD-like apoptosis regulator isoform X1 [K04724]
* MAP1LC3A (123798215): microtubule-associated proteins 1A/1B light chain 3A [K10435]
* 123798227: LOW QUALITY PROTEIN: polyubiquitin-like [K08770]
* ATG5 (123798518): autophagy protein 5 isoform X1 [K08339]
* MAP3K7 (123798551): mitogen-activated protein kinase kinase kinase 7 isoform X1 [K04427; EC 2.7.11.25]
* RRAGD (123798560): ras-related GTP-binding protein D [K16186]
* BCL2L1 (123798690): bcl-2-like protein 1 [K04570]
* PRKCD (123798757): protein kinase C delta type [K06068; EC 2.7.11.13]
* ZFYVE1 (123799017): zinc finger FYVE domain-containing protein 1 [K17603]
* VPS16 (123799065): vacuolar protein sorting-associated protein 16 homolog [K20180]
* ITPR1 (123799165): inositol 1,4,5-trisphosphate receptor type 1 isoform X1 [K04958]
* MTMR14 (123799184): myotubularin-related protein 14 isoform X1 [K18086; EC 3.1.3.64, 3.1.3.95]
* TRAF6 (123799411): TNF receptor-associated factor 6 [K03175; EC 2.3.2.27]
* AMBRA1 (123799572): activating molecule in BECN1-regulated autophagy protein 1 isoform X1 [K17985]
* VAMP8 (123799662): vesicle-associated membrane protein 8 [K08512]
* EIF2AK3 (123799721): eukaryotic translation initiation factor 2-alpha kinase 3 [K08860; EC 2.7.11.1]
* BIRC6 (123799852): baculoviral IAP repeat-containing protein 6 isoform X1 [K10586; EC 2.3.2.23]
* BNIP3 (123800038): BCL2/adenovirus E1B 19 kDa protein-interacting protein 3 [K15464]
* PIK3R1 (123800228): phosphatidylinositol 3-kinase regulatory subunit alpha isoform X1 [K02649]
* MAPK8 (123800287): mitogen-activated protein kinase 8 isoform X1 [K04440; EC 2.7.11.24]
* HIF1A (123800588): hypoxia-inducible factor 1-alpha isoform X1 [K08268]
* ATG14 (123800612): beclin 1-associated autophagy-related key regulator [K17889]
* EIF2S1 (123800625): eukaryotic translation initiation factor 2 subunit 1 [K03237]
* DAPK2 (123800785): death-associated protein kinase 2 isoform X1 [K08803; EC 2.7.11.1]
* MAP2K1 (123800861): dual specificity mitogen-activated protein kinase kinase 1 isoform X1 [K04368; EC 2.7.12.2]
* KRAS (123801699): GTPase KRas isoform X1 [K07827]
* PRKACA (123801768): cAMP-dependent protein kinase catalytic subunit alpha [K04345; EC 2.7.11.11]
* ATG7 (123801971): ubiquitin-like modifier-activating enzyme ATG7 [K08337]
* RAF1 (123802053): RAF proto-oncogene serine/threonine-protein kinase isoform X1 [K04366; EC 2.7.11.1]
* RAB7A (123802067): ras-related protein Rab-7a [K07897; EC 3.6.5.2]
* RUBCN (123802112): run domain Beclin-1-interacting and cysteine-rich domain-containing protein isoform X1 [K19330]
* PRKCQ (123802334): protein kinase C theta type isoform X1 [K18052; EC 2.7.11.13]
* WIPI2 (123802503): WD repeat domain phosphoinositide-interacting protein 2 isoform X1 [K17908]
* CALCOCO2 (123802839): calcium-binding and coiled-coil domain-containing protein 2 [K21348]
* PLEKHM1 (123802907): pleckstrin homology domain-containing family M member 1 isoform X1 [K23282]
* ERN1 (123802936): serine/threonine-protein kinase/endoribonuclease IRE1 [K08852; EC 2.7.11.1, 3.1.26.-]
* RPTOR (123802954): regulatory-associated protein of mTOR isoform X1 [K07204]
* WIPI1 (123802964): WD repeat domain phosphoinositide-interacting protein 1 isoform X1 [K17908]
* ULK1 (123803317): serine/threonine-protein kinase ULK1 isoform X1 [K21357; EC 2.7.11.1]
* LAMP2 (123803399): LOW QUALITY PROTEIN: lysosome-associated membrane glycoprotein 2 [K06528]
* ATG2B (123803919): autophagy-related protein 2 homolog B isoform X1 [K17906]
* UVRAG (123804170): UV radiation resistance-associated gene protein isoform X1 [K21249]
* EIF2AK4 (123804184): eIF-2-alpha kinase GCN2 isoform X1 [K16196; EC 2.7.11.1]
* ATG16L2 (123804197): protein Atg16l2 isoform X1 [K20868]

## Compounds on the reference map, across all species
GDP; GTP; Phosphatidylethanolamine; 1-Phosphatidyl-D-myo-inositol; 1-Phosphatidyl-1D-myo-inositol 3-phosphate; Phosphatidylinositol-3,4,5-trisphosphate

## Related pathways
* MAPK signaling pathway; Protein processing in endoplasmic reticulum; Lysosome; mTOR signaling pathway; AMPK signaling pathway; Insulin signaling pathway
